Organism: Musa acuminata
Source: MapMan bin assignment (PLAZA 5.0)

Phosphometabolite transporter (13):
Ma02_g15870, Ma06_g02920, Ma10_g15210, Ma03_g29730, Ma08_g07120, Ma07_g03480, Ma03_g03020, Ma09_g11360, Ma01_g16870, Ma08_g32210, Ma02_g16030, Ma02_g03230, Ma04_g40040

Nucleotide sugar transporter (9):
Ma04_g00250, Ma08_g09220, Ma09_g30930, Ma05_g24560, Ma06_g06520, Ma08_g24770, Ma06_g21180, Ma04_g10110, Ma07_g22800

Nucleotide sugar transporter (7):
Ma01_g03370, Ma05_g30760, Ma06_g34780, Ma07_g24130, Ma09_g04260, Ma10_g07200, Ma10_g29460

Phosphometabolite transporter (2):
Ma03_g23100 Ma06_g20090

Nucleotide sugar transporter (10):
Ma03_g09600, Ma04_g17060, Ma04_g18860, Ma07_g02080, Ma08_g22110, Ma08_g31550, Ma09_g05150, Ma10_g01550, Ma10_g05090, Ma11_g11170

Nucleotide sugar transporter (10):
Ma03_g21540 Ma01_g10220 Ma08_g34790 Ma09_g29240 Ma10_g27100 Ma01_g20900 Ma08_g28730 Ma08_g34800 Ma06_g29160 Ma07_g09740

Nucleotide sugar transporter (4):
Ma10_g00260, Ma10_g21030, Ma06_g34870, Ma01_g03290

Nucleotide sugar transporter (6):
Ma02_g22780, Ma07_g02900, Ma08_g08780, Ma08_g19080, Ma10_g16490, Ma11_g09640

Nucleotide sugar transporter (3):
Ma01_g12930, Ma02_g21110, Ma07_g14080

Nucleotide sugar transporter (3):
Ma04_g09910, Ma06_g38340, Ma06_g05500

Nucleotide sugar transporter (2):
Ma09_g14230, Ma09_g14220

MapMan bin: Solute transport > carrier-mediated transport > DMT superfamily > NST-TPT group
Identifier: 24.2.1.1
Parent bin: Solute transport > carrier-mediated transport > DMT superfamily
Child terms with annotated genes: Solute transport > carrier-mediated transport > DMT superfamily > NST-TPT group > phosphometabolite transporter (TPT/PPT/GPT/XPT) (13); Solute transport > carrier-mediated transport > DMT superfamily > NST-TPT group > nucleotide sugar transporter (UAfT) (9); Solute transport > carrier-mediated transport > DMT superfamily > NST-TPT group > nucleotide sugar transporter (UUAT) (7); Solute transport > carrier-mediated transport > DMT superfamily > NST-TPT group > phosphometabolite transporter (KVAG) (2); Solute transport > carrier-mediated transport > DMT superfamily > NST-TPT group > nucleotide sugar transporter (URGT/UXT) (10); Solute transport > carrier-mediated transport > DMT superfamily > NST-TPT group > nucleotide sugar transporter (GONST1/2/3/4) (10); Solute transport > carrier-mediated transport > DMT superfamily > NST-TPT group > nucleotide sugar transporter (UTR1/5) (4); Solute transport > carrier-mediated transport > DMT superfamily > NST-TPT group > nucleotide sugar transporter (UTR6) (6); Solute transport > carrier-mediated transport > DMT superfamily > NST-TPT group > nucleotide sugar transporter (CSTLP) (3); Solute transport > carrier-mediated transport > DMT superfamily > NST-TPT group > nucleotide sugar transporter (UTR7) (3); Solute transport > carrier-mediated transport > DMT superfamily > NST-TPT group > nucleotide sugar transporter (ROCK) (2)
